Organism: Listeria aquatica FSL S10-1188. Proteins placed by automatic annotation (unreviewed entries).

Sub-pathway: sn-glycerol 3-phosphate from glycerol
Step 1 of 1: glycerol kinase (EC 2.7.1.30). Genes: glpK (MAQA_12341, W7AVY1)
  glycerol + ATP = sn-glycerol 3-phosphate + ADP + H(+) [RHEA:21644]

Sub-pathway: glycerone phosphate from sn-glycerol 3-phosphate (anaerobic route)
Step 1 of 1: glycerol-3-phosphate dehydrogenase (EC 1.1.5.3). Genes: MAQA_13765 (W7AVJ4), MAQA_13770 (W7B3E2)
  a quinone + sn-glycerol 3-phosphate = dihydroxyacetone phosphate + a quinol [RHEA:18977]

Pathway: glycerol degradation via glycerol kinase pathway (polyol metabolism) in Listeria aquatica FSL S10-1188.
